Polypeptide chain elongation in Amedibacillus dolichus

Class: Protein biosynthesis. Proteins placed by automatic annotation (unreviewed entries).

Other members. Genes: efp (DWZ83_04555, A0A415PHQ1), efp (DWZ83_00615, A0A415PR77)
